UDP-alpha-D-glucuronate biosynthesis in Sporocytophaga myxococcoides

Class: Nucleotide-sugar biosynthesis. Proteins placed by automatic annotation (unreviewed entries).

Sub-pathway: UDP-alpha-D-glucuronate from UDP-alpha-D-glucose
Step 1 of 1: UDP-glucose 6-dehydrogenase (EC 1.1.1.22). Genes: MYP_4816 (A0A098LKR9)
  UDP-alpha-D-glucose + 2 NAD(+) + H2O = UDP-alpha-D-glucuronate + 2 NADH + 3 H(+) [RHEA:23596]
